Heme A biosynthesis in Rhizobium lentis

Class: Porphyrin-containing compound metabolism. Proteins placed by automatic annotation (unreviewed entries).

Sub-pathway: heme A from heme O
Step 1 of 1: heme a synthase (EC 1.17.99.9). Genes: ctaA (GGI59_002006, A0A7W8UP39)
  Fe(II)-heme o + 2 A + H2O = Fe(II)-heme a + 2 AH2 [RHEA:63388]
